Organism: Marinobacter nanhaiticus D15-8W. Proteins placed by automatic annotation (unreviewed entries).

Sub-pathway: acetyl-CoA from acetate
Step 1 of 2: acetate kinase (EC 2.7.2.1). Genes: ackA (J057_20480, N6VUJ7)
  acetate + ATP = acetyl phosphate + ADP [RHEA:11352]
Step 2 of 2: phosphate acetyltransferase (EC 2.3.1.8). Genes: J057_20475 (N6W118)
  acetyl-CoA + phosphate = acetyl phosphate + CoA [RHEA:19521]

Pathway: acetyl-CoA biosynthesis (metabolic intermediate biosynthesis) in Marinobacter nanhaiticus D15-8W.
